A KEGG organism pathway
Organism: Mycobacterium shinjukuense (Prokaryotes > Bacteria > Actinomycetota > Mycobacterium)
Derived from the reference map by orthology, which does not show that the pathway is active here.

Genes
* MSHI_01720: 5-formyltetrahydrofolate cyclo-ligase [K01934; EC 6.3.3.2]
* folA (MSHI_21170): dihydrofolate reductase [K00287; EC 1.5.1.3]
* glyA1 (MSHI_02980): serine hydroxymethyltransferase 1 [K00600; EC 2.1.2.1]
* glyA2 (MSHI_36020): serine hydroxymethyltransferase 2 [K00600; EC 2.1.2.1]
* thyA (MSHI_21180): thymidylate synthase [K00560; EC 2.1.1.45]
* mmuM (MSHI_07580): homocysteine S-methyltransferase [K00547; EC 2.1.1.10]
* metH (MSHI_11440): methionine synthase [K00548; EC 2.1.1.13]

This pathway is Folate transport and metabolism - Mycobacterium shinjukuense.
KEGG pathway mshj04981
Class: Organismal Systems > Digestive system
